NADH to cytochrome bo oxidase electron transfer I in Roseitalea porphyridii
Subsystem of Roseitalea-porphyridii (paromita98/RECONSTRUCTION-OF-GENOME-SCALE-METABOLIC-MODEL), a genome-scale metabolic model of Roseitalea porphyridii. It holds 3 reactions and 5 genes.

reaction | equation | compartment | EC | gene rule | PMID
quinone reductase | H+ + NADH + Menaquinone 7 → NAD + mql7 | cytosol | 1.6.5.2 | NZ_CP036532_1_1656497_1657093 | -
NADH:ubiquinone oxidoreductase | H+ + NADH + Q → NAD + QH2 | cytosol | 1.6.5.9 | (NZ_CP036532_1_1496983_1498158 or NZ_CP036532_1_937490_938635) and NZ_CP036532_1_1502070_1503071 and NZ_CP036532_1_1506993_1508105 | -
quinone reductase | H+ + NADH + 2-Demethylmenaquinone 8 → NAD + 2-Demethylmenaquinol 8 | cytosol | 1.6.5.2 | NZ_CP036532_1_1656497_1657093 | -

Genes: NZ_CP036532_1_1656497_1657093, NZ_CP036532_1_1496983_1498158, NZ_CP036532_1_937490_938635, NZ_CP036532_1_1502070_1503071, NZ_CP036532_1_1506993_1508105